MapMan bin: Solute transport > carrier-mediated transport > MFS superfamily > DHA-1 family > phosphate transporter (PHT5)
Species: Acer truncatum
Database: MapMan bin assignment (PLAZA 5.0)
Identifier: 24.2.2.2.3
Parent bin: Solute transport > carrier-mediated transport > MFS superfamily > DHA-1 family

Genes assigned to this bin (5):
- Atru.chr5.2408
- Atru.chr5.385
- Atru.chr5.386
- Atru.chr9.1530
- Atru.chr9.1531
